AGORA2 Klebsiella sp 1 1 55: Glycine, serine, alanine, and threonine metabolism
Organism: Klebsiella sp 1 1 55
27 reactions and 39 genes.
Reactions are grouped by the subsystem they have in other AGORA2 strains.

- L-aspartate + ATP → 4-Phospho-L-aspartate + ADP in the cytoplasm. aspartate kinase, irreversible, encoded by 469608.3.4229.peg or 469608.3.4466.peg or 469608.3.4877.peg.
- L-Aspartate 4-semialdehyde + NADP+ + phosphate ⇌ 4-Phospho-L-aspartate + H+ + NADPH in the cytoplasm. aspartate-semialdehyde dehydrogenase (EC 1.2.1.11), encoded by 469608.3.1111_2.peg or 469608.3.3803_2.peg or 469608.3.947_2.peg. MetaNetX MNXR832.
- Choline + NAD+ → betaine aldehyde + H+ + NADH in the cytoplasm. choline dehydrogenase (EC 1.1.1.-, 1.1.1.1), encoded by 469608.3.peg.2647. Rhea 33054; KEGG R08557; MetaNetX MNXR96697.
- betaine aldehyde + H2O + NAD+ → glycine betaine + 2 H+ + NADH in the cytoplasm. betaine-aldehyde dehydrogenase (EC 1.2.1.8), encoded by 469608.3.peg.2648. Rhea 15308; KEGG R02565; MetaNetX MNXR96237.
- betaine aldehyde + H2O + NADP+ → glycine betaine + 2 H+ + NADPH in the cytoplasm. betaine-aldehyde dehydrogenase (EC 1.2.1.8), encoded by 469608.3.peg.2648. Rhea 30070; KEGG R02566; MetaNetX MNXR96238.
- O2 + D-proline → 1-pyrroline-2-carboxylate + Hydrogen peroxide + H+ in the cytoplasm. pro-D[c]:oxygen oxidoreductase (deaminating) (EC 1.4.3.3), encoded by 469608.3.peg.4534. MetaNetX MNXR68756.
- L-homoserine + NAD+ ⇌ L-Aspartate 4-semialdehyde + H+ + NADH in the cytoplasm. homoserine dehydrogenase (NADH) (EC 1.1.1.3), encoded by 469608.3.4466_1.peg or 469608.3.4877_1.peg. MetaNetX MNXR3044.
- L-homoserine + NADP+ ⇌ L-Aspartate 4-semialdehyde + H+ + NADPH in the cytoplasm. homoserine dehydrogenase (NADPH) (EC 1.1.1.3), encoded by 469608.3.4466.peg or 469608.3.4877.peg. MetaNetX MNXR3045.
- ATP + L-homoserine → ADP + H+ + O-phosphonato-L-homoserine(2-) in the cytoplasm. homoserine kinase (EC 2.7.1.39), encoded by 469608.3.4465_6.peg. Rhea 13988; KEGG R01771; MetaNetX MNXR100737.
- H2O + O-phosphonato-L-homoserine(2-) → phosphate + L-threonine in the cytoplasm. Threonine Synthase (EC 4.2.3.1), encoded by 469608.3.4464.peg. KEGG R01466; MetaNetX MNXR104846.
- L-threonine → Acetaldehyde + Glycine in the cytoplasm. Threonine aldolase, encoded by 469608.3.1998.peg.
- Glycine + H+ + Lipoylprotein → S-Aminomethyldihydrolipoylprotein + CO2 in the cytoplasm. glycine-cleavage complex (EC 1.4.4.2), encoded by 469608.3.peg.3267. MetaNetX MNXR55549.
- S-Aminomethyldihydrolipoylprotein + 5,6,7,8-Tetrahydrofolate → Dihydrolipolprotein + 5,10-Methylenetetrahydrofolate + Ammonium in the cytoplasm. glycine cleavage complex (EC 2.1.2.10), encoded by 469608.3.peg.3268 and 469608.3.peg.3269. MetaNetX MNXR82977.
- Dihydrolipolprotein + NAD+ → H+ + Lipoylprotein + NADH in the cytoplasm. glycine-cleavage complex (EC 1.8.1.4), encoded by (469608.3.peg.3267 and 469608.3.peg.3268) or 469608.3.peg.4351. MetaNetX MNXR2572.
- L-serine + 5,6,7,8-Tetrahydrofolate ⇌ Glycine + H2O + 5,10-Methylenetetrahydrofolate in the cytoplasm. Glycine Hydroxymethyltransferase, Reversible (EC 2.1.2.1), encoded by 469608.3.35.peg. Rhea 15484; KEGG R00945; MetaNetX MNXR100142.
- Acetyl-CoA + Glycine ⇌ L-2-amino-3-oxobutanoic acid + CoA in the cytoplasm. glycine C-acetyltransferase (EC 2.3.1.29), encoded by 469608.3.3633_4.peg. MetaNetX MNXR69171.
- L-2-amino-3-oxobutanoic acid + H+ → ammonioacetone + CO2 in the cytoplasm. L-2-amino-3-oxobutanoate decarboxylation (spontaneous) (EC 1.1.1.381), no gene assigned. MetaNetX MNXR68366.
- ammonioacetone + H2O + O2 → Hydrogen peroxide + methylglyoxal + Ammonium in the cytoplasm. Aminoacetone:Oxygen Oxidoreductase (Deaminating) (Flavin-Containing) (EC 1.4.3.21, 1.4.3.4, 1.4.3.6), encoded by 469608.3.peg.1447. Rhea 28189; KEGG R02529; MetaNetX MNXR95149.
- ammonioacetone + H+ + NADH → 1-Aminopropan-2-ol + NAD+ in the cytoplasm. aminopropanol dehydrogenase (EC 1.1.1.75), no gene assigned.
- S-Adenosyl-L-methionine + Glycine → S-Adenosyl-L-homocysteine + H+ + Sarcosine in the cytoplasm. Glycine N-Methyltransferase (EC 2.1.1.156, 2.1.1.162, 2.1.1.20), no gene assigned. Rhea 19940; KEGG R00367; MetaNetX MNXR100391.
- NAD+ + L-threonine → L-2-amino-3-oxobutanoic acid + H+ + NADH in the cytoplasm. L-threonine dehydrogenase (EC 1.1.1.103), encoded by 469608.3.3634.peg. MetaNetX MNXR69968.
- L-threonine → 2-Oxobutanoate + Ammonium in the cytoplasm. L-Threonine Deaminase (EC 4.3.1.19), encoded by 469608.3.395_2.peg or 469608.3.5019_3.peg. KEGG R00996; MetaNetX MNXR104714.
- 3-Phospho-D-glycerate + NAD+ ⇌ 3-phosphonatooxypyruvate(3-) + H+ + NADH in the cytoplasm. 3-Phospho-D-glycerateNAD+ 2-oxidoreductase (EC 1.1.1.95), encoded by 469608.3.1734.peg or 469608.3.2160.peg or 469608.3.2747.peg or 469608.3.2952.peg or 469608.3.3276.peg or 469608.3.3741.peg or 469608.3.419.peg or 469608.3.4432.peg. MetaNetX MNXR4184.
- 3-phosphonatooxypyruvate(3-) + L-glutamate → 2-Oxoglutarate + O-Phospho-L-serine in the cytoplasm. Phosphoserine Transaminase (EC 2.6.1.52), encoded by 469608.3.2031_2.peg. Rhea 14332; KEGG R04173; MetaNetX MNXR103225.
- H2O + O-Phospho-L-serine → phosphate + L-serine in the cytoplasm. Phosphoserine Phosphatase (L-Serine) (EC 3.1.3.3), encoded by 469608.3.1414_4.peg or 469608.3.2193_4.peg or 469608.3.26_6.peg or 469608.3.4482_4.peg. Rhea 21211; KEGG R00582; MetaNetX MNXR103260.
- Pyruvate + L-serine ⇌ L-alanine + 3-hydroxypyruvate in the cytoplasm. serine-pyruvate aminotransferase (EC 2.6.1.51), encoded by 469608.3.peg.1123. KEGG R00585; MetaNetX MNXR104504.
- D-serine → Ammonium + Pyruvate in the cytoplasm. d_Serine deaminase (EC 4.3.1.18), encoded by 469608.3.peg.3521. MetaNetX MNXR84189.

Genes: 469608.3.peg.1447, 469608.3.1111_2.peg, 469608.3.3803_2.peg, 469608.3.947_2.peg, 469608.3.4229.peg, 469608.3.4466.peg, 469608.3.4877.peg, 469608.3.peg.2648, 469608.3.peg.2647, 469608.3.peg.4534, 469608.3.peg.3267, 469608.3.peg.3268, 469608.3.peg.3269, 469608.3.peg.4351, 469608.3.35.peg, 469608.3.3633_4.peg, 469608.3.4466_1.peg, 469608.3.4877_1.peg, 469608.3.4465_6.peg, 469608.3.1734.peg, 469608.3.2160.peg, 469608.3.2747.peg, 469608.3.2952.peg, 469608.3.3276.peg, 469608.3.3741.peg, 469608.3.419.peg, 469608.3.4432.peg, 469608.3.2031_2.peg, 469608.3.1414_4.peg, 469608.3.2193_4.peg, 469608.3.26_6.peg, 469608.3.4482_4.peg, 469608.3.peg.3521, 469608.3.peg.1123, 469608.3.1998.peg, 469608.3.3634.peg, 469608.3.395_2.peg, 469608.3.5019_3.peg, 469608.3.4464.peg